Organism: Blautia obeum. Proteins placed by automatic annotation (unreviewed entries).

Sub-pathway: cob(II)yrinate a,c-diamide from sirohydrochlorin (anaerobic route)
Step 6 of 10: cobalt-precorrin-5B (C(1))-methyltransferase (EC 2.1.1.195). Genes: cbiD (ROSSTS7063_01150, A0A396FY32)
  Co-precorrin-5B + S-adenosyl-L-methionine = Co-precorrin-6A + S-adenosyl-L-homocysteine [RHEA:26285]
Step 10 of 10: cobyrinate a,c-diamide synthase (glutamine-hydrolyzing) (EC 6.3.5.11). Genes: cobB_1 (ROSSTS7063_01155, A0A564SZP3)
  cob(II)yrinate + 2 L-glutamine + 2 ATP + 2 H2O = cob(II)yrinate a,c diamide + 2 L-glutamate + 2 ADP + 2 phosphate + 2 H(+) [RHEA:26289]

Sub-pathway: adenosylcobalamin from cob(II)yrinate a,c-diamide
Step 5 of 7: adenosylcobinamide-phosphate guanylyltransferase (EC 2.7.7.62); adenosylcobinamide kinase (EC 2.7.1.156). Genes: cobU_2 (ROSSTS7063_02870, A0A564UGQ0)
  adenosylcob(III)inamide phosphate + GTP + H(+) = adenosylcob(III)inamide-GDP + diphosphate [RHEA:22712]
  adenosylcob(III)inamide + GTP = adenosylcob(III)inamide phosphate + GDP + H(+) [RHEA:15765]
  adenosylcob(III)inamide + ATP = adenosylcob(III)inamide phosphate + ADP + H(+) [RHEA:15769]
Step 5 of 7: adenosylcobinamide-phosphate guanylyltransferase (EC 2.7.7.62); adenosylcobinamide kinase (EC 2.7.1.156). Genes: cobU_1 (ROSSTS7063_02868, A0A173XXF9)
  adenosylcob(III)inamide phosphate + GTP + H(+) = adenosylcob(III)inamide-GDP + diphosphate [RHEA:22712]
  adenosylcob(III)inamide + ATP = adenosylcob(III)inamide phosphate + ADP + H(+) [RHEA:15769]
  adenosylcob(III)inamide + GTP = adenosylcob(III)inamide phosphate + GDP + H(+) [RHEA:15765]
Step 7 of 7: adenosylcobinamide-GDP ribazoletransferase (EC 2.7.8.26). Genes: cobS (ROSSTS7063_02869, A0A564UGW9)
  alpha-ribazole 5'-phosphate + adenosylcob(III)inamide-GDP = adenosylcob(III)alamin 5'-phosphate + GMP + H(+) [RHEA:23560]
  alpha-ribazole + adenosylcob(III)inamide-GDP = adenosylcob(III)alamin + GMP + H(+) [RHEA:16049]

Not placed at a step:
Member: threonine-phosphate decarboxylase (EC 4.1.1.81). Genes: cobD_2 (ROSSTS7063_01157, A0A564T016)
  O-phospho-L-threonine + H(+) = (R)-1-aminopropan-2-yl phosphate + CO2 [RHEA:11492]
Other members. Genes: cbiL (ROSSTS7063_01164, A0A173WWA8), cbiH (ROSSTS7063_01153, A0A173WXG6), cbiC (ROSSTS7063_01159, A0A174K5M9), cbiF (ROSSTS7063_01151, A0A3E5ENC7), cobD (ROSSTS7063_01156, A0A414W6T0), cbiT (ROSSTS7063_01154, A0A564SZT1), cobQ_1 (ROSSTS7063_01158, A0A564T074)

Pathway: adenosylcobalamin biosynthesis (cofactor biosynthesis) in Blautia obeum.
